lethal congenital contracture syndrome 6
Mus musculus, Rat Genome Database disease ontology annotations

A lethal congenital contracture syndrome characterized by multiple flexion and extension contractures resulting from lack of fetal movements, severe polyhydramnios, and absent stomach that has material basis in homozygous mutation in the ZBTB42 gene on chromosome 14q32.

Identifier: DOID:0061262
Synonyms: LCCS6; ZBTB42-related condition
Parent terms: is a lethal congenital contracture syndrome
Evidence codes: ISO sequence orthology

Genes annotated directly (1):
- Zbtb42 (zinc finger and BTB domain containing 42): ISO from OMIM; ISO from ClinVar PMID:25741868
